Fatty acid biosynthesis - Pleomorphomonas sp. SM30
KEGG pathway pleo00061
Organism: Pleomorphomonas sp. SM30 (Prokaryotes > Bacteria > Alphaproteobacteria > Pleomorphomonas)
Derived from the reference map by orthology, which does not show that the pathway is active here.
Class: Metabolism > Lipid metabolism

Fatty acid biosynthesis, elongation (module M00083, complete in this genome):
1. Acetyl-[acyl-carrier protein] + Malonyl-[acyl-carrier protein] => Acetoacetyl-[acp]. Acetyl-[acyl-carrier protein] + Malonyl-[acyl-carrier protein] <=> Acetoacetyl-[acp] + CO2 + Acyl-carrier protein (R04355, EC 2.3.1.179, 2.3.1.41). Catalysed by 3-oxoacyl-[acyl-carrier-protein] synthase I: fabB (OHA_1_03259); 3-oxoacyl-[acyl-carrier-protein] synthase II: fabF (OHA_1_01066).
2. Acetoacetyl-[acp] <=> (3R)-3-Hydroxybutanoyl-[acyl-carrier protein]. (3R)-3-Hydroxybutanoyl-[acyl-carrier protein] + NADP+ <=> Acetoacetyl-[acp] + NADPH + H+ (R04533, EC 1.1.1.100). Catalysed by 3-oxoacyl-[acyl-carrier protein] reductase: fabG_1 (OHA_1_00426), linC (OHA_1_01338), fabG_2 (OHA_1_00435), fabG_5 (OHA_1_01068), fabG_3 (OHA_1_00792), fabG_4 (OHA_1_00793).
3. (3R)-3-Hydroxybutanoyl-[acyl-carrier protein] <=> But-2-enoyl-[acyl-carrier protein]. (3R)-3-Hydroxybutanoyl-[acyl-carrier protein] <=> But-2-enoyl-[acyl-carrier protein] + H2O (R04428, EC 4.2.1.59). Catalysed by 3-hydroxyacyl-[acyl-carrier protein] dehydratase / trans-2-decenoyl-[acyl-carrier protein] isomerase: fabA (OHA_1_03260); 3-hydroxyacyl-[acyl-carrier-protein] dehydratase: fabZ (OHA_1_00130).
4. But-2-enoyl-[acyl-carrier protein] <=> Butyryl-[acp]. Butyryl-[acp] + NAD+ <=> But-2-enoyl-[acyl-carrier protein] + NADH + H+ (R04429, EC 1.3.1.9). Catalysed by enoyl-[acyl-carrier protein] reductase I: fabI_2 (OHA_1_02396), fabI_3 (OHA_1_03258), fabI_1 (OHA_1_00206). Alternatively: Butyryl-[acp] + NADP+ <=> But-2-enoyl-[acyl-carrier protein] + NADPH + H+ (R04430, EC 1.3.1.10). Catalysed by enoyl-[acyl-carrier protein] reductase I: fabI_2, fabI_3, fabI_1.
5. Butyryl-[acp] + Malonyl-[acyl-carrier protein] => 3-Oxohexanoyl-[acp]. Butyryl-[acp] + Malonyl-[acyl-carrier protein] <=> 3-Oxohexanoyl-[acp] + CO2 + Acyl-carrier protein (R04952, EC 2.3.1.179, 2.3.1.41). Catalysed by 3-oxoacyl-[acyl-carrier-protein] synthase I: fabB; 3-oxoacyl-[acyl-carrier-protein] synthase II: fabF.
6. 3-Oxohexanoyl-[acp] <=> (3R)-3-Hydroxyhexanoyl-[acyl-carrier protein]. (3R)-3-Hydroxyhexanoyl-[acyl-carrier protein] + NADP+ <=> 3-Oxohexanoyl-[acp] + NADPH + H+ (R04953, EC 1.1.1.100). Catalysed by 3-oxoacyl-[acyl-carrier protein] reductase: fabG_1, linC, fabG_2, fabG_5, fabG_3, fabG_4.
7. (3R)-3-Hydroxyhexanoyl-[acyl-carrier protein] <=> trans-Hex-2-enoyl-[acp]. (3R)-3-Hydroxyhexanoyl-[acyl-carrier protein] <=> trans-Hex-2-enoyl-[acp] + H2O (R04954, EC 4.2.1.59). Catalysed by 3-hydroxyacyl-[acyl-carrier protein] dehydratase / trans-2-decenoyl-[acyl-carrier protein] isomerase: fabA; 3-hydroxyacyl-[acyl-carrier-protein] dehydratase: fabZ.
8. trans-Hex-2-enoyl-[acp] <=> Hexanoyl-[acp]. Hexanoyl-[acp] + NAD+ <=> trans-Hex-2-enoyl-[acp] + NADH + H+ (R04955, EC 1.3.1.9). Catalysed by enoyl-[acyl-carrier protein] reductase I: fabI_2, fabI_3, fabI_1. Alternatively: Hexanoyl-[acp] + NADP+ <=> trans-Hex-2-enoyl-[acp] + NADPH + H+ (R04956, EC 1.3.1.10). Catalysed by enoyl-[acyl-carrier protein] reductase I: fabI_2, fabI_3, fabI_1.
9. Hexanoyl-[acp] + Malonyl-[acyl-carrier protein] => 3-Oxooctanoyl-[acp]. Hexanoyl-[acp] + Malonyl-[acyl-carrier protein] <=> 3-Oxooctanoyl-[acp] + CO2 + Acyl-carrier protein (R04957, EC 2.3.1.179, 2.3.1.41). Catalysed by 3-oxoacyl-[acyl-carrier-protein] synthase I: fabB; 3-oxoacyl-[acyl-carrier-protein] synthase II: fabF.
10. 3-Oxooctanoyl-[acp] <=> (3R)-3-Hydroxyoctanoyl-[acyl-carrier protein]. (3R)-3-Hydroxyoctanoyl-[acyl-carrier protein] + NADP+ <=> 3-Oxooctanoyl-[acp] + NADPH + H+ (R04536, EC 1.1.1.100). Catalysed by 3-oxoacyl-[acyl-carrier protein] reductase: fabG_1, linC, fabG_2, fabG_5, fabG_3, fabG_4.
11. (3R)-3-Hydroxyoctanoyl-[acyl-carrier protein] <=> trans-Oct-2-enoyl-[acp]. (3R)-3-Hydroxyoctanoyl-[acyl-carrier protein] <=> trans-Oct-2-enoyl-[acp] + H2O (R04537, EC 4.2.1.59). Catalysed by 3-hydroxyacyl-[acyl-carrier protein] dehydratase / trans-2-decenoyl-[acyl-carrier protein] isomerase: fabA; 3-hydroxyacyl-[acyl-carrier-protein] dehydratase: fabZ.
12. trans-Oct-2-enoyl-[acp] <=> Octanoyl-[acp]. Octanoyl-[acp] + NAD+ <=> trans-Oct-2-enoyl-[acp] + NADH + H+ (R04958, EC 1.3.1.9). Catalysed by enoyl-[acyl-carrier protein] reductase I: fabI_2, fabI_3, fabI_1. Alternatively: Octanoyl-[acp] + NADP+ <=> trans-Oct-2-enoyl-[acp] + NADPH + H+ (R04959, EC 1.3.1.10). Catalysed by enoyl-[acyl-carrier protein] reductase I: fabI_2, fabI_3, fabI_1.
13. Octanoyl-[acp] + Malonyl-[acyl-carrier protein] => 3-Oxodecanoyl-[acp]. Octanoyl-[acp] + Malonyl-[acyl-carrier protein] <=> 3-Oxodecanoyl-[acp] + CO2 + Acyl-carrier protein (R04960, EC 2.3.1.179, 2.3.1.41). Catalysed by 3-oxoacyl-[acyl-carrier-protein] synthase I: fabB; 3-oxoacyl-[acyl-carrier-protein] synthase II: fabF.
14. 3-Oxodecanoyl-[acp] <=> (3R)-3-Hydroxydecanoyl-[acyl-carrier protein]. (3R)-3-Hydroxydecanoyl-[acyl-carrier protein] + NADP+ <=> 3-Oxodecanoyl-[acp] + NADPH (R04534, EC 1.1.1.100). Catalysed by 3-oxoacyl-[acyl-carrier protein] reductase: fabG_1, linC, fabG_2, fabG_5, fabG_3, fabG_4.
15. (3R)-3-Hydroxydecanoyl-[acyl-carrier protein] <=> trans-Dec-2-enoyl-[acp]. (3R)-3-Hydroxydecanoyl-[acyl-carrier protein] <=> trans-Dec-2-enoyl-[acp] + H2O (R04535, EC 4.2.1.59). Catalysed by 3-hydroxyacyl-[acyl-carrier protein] dehydratase / trans-2-decenoyl-[acyl-carrier protein] isomerase: fabA; 3-hydroxyacyl-[acyl-carrier-protein] dehydratase: fabZ.
16. trans-Dec-2-enoyl-[acp] <=> Decanoyl-[acp]. Decanoyl-[acp] + NAD+ <=> trans-Dec-2-enoyl-[acp] + NADH + H+ (R04961, EC 1.3.1.9). Catalysed by enoyl-[acyl-carrier protein] reductase I: fabI_2, fabI_3, fabI_1. Alternatively: Decanoyl-[acp] + NADP+ <=> trans-Dec-2-enoyl-[acp] + NADPH + H+ (R04962, EC 1.3.1.10). Catalysed by enoyl-[acyl-carrier protein] reductase I: fabI_2, fabI_3, fabI_1.
17. Decanoyl-[acp] + Malonyl-[acyl-carrier protein] => 3-Oxododecanoyl-[acp]. Decanoyl-[acp] + Malonyl-[acyl-carrier protein] <=> 3-Oxododecanoyl-[acp] + CO2 + Acyl-carrier protein (R04963, EC 2.3.1.179, 2.3.1.41). Catalysed by 3-oxoacyl-[acyl-carrier-protein] synthase I: fabB; 3-oxoacyl-[acyl-carrier-protein] synthase II: fabF.
18. 3-Oxododecanoyl-[acp] <=> (3R)-3-Hydroxydodecanoyl-[acyl-carrier protein]. (3R)-3-Hydroxydodecanoyl-[acyl-carrier protein] + NADP+ <=> 3-Oxododecanoyl-[acp] + NADPH + H+ (R04964, EC 1.1.1.100). Catalysed by 3-oxoacyl-[acyl-carrier protein] reductase: fabG_1, linC, fabG_2, fabG_5, fabG_3, fabG_4.
19. (3R)-3-Hydroxydodecanoyl-[acyl-carrier protein] <=> trans-Dodec-2-enoyl-[acp]. (3R)-3-Hydroxydodecanoyl-[acyl-carrier protein] <=> trans-Dodec-2-enoyl-[acp] + H2O (R04965, EC 4.2.1.59). Catalysed by 3-hydroxyacyl-[acyl-carrier protein] dehydratase / trans-2-decenoyl-[acyl-carrier protein] isomerase: fabA; 3-hydroxyacyl-[acyl-carrier-protein] dehydratase: fabZ.
20. trans-Dodec-2-enoyl-[acp] <=> Dodecanoyl-[acyl-carrier protein]. Dodecanoyl-[acyl-carrier protein] + NAD+ <=> trans-Dodec-2-enoyl-[acp] + NADH + H+ (R04724, EC 1.3.1.9). Catalysed by enoyl-[acyl-carrier protein] reductase I: fabI_2, fabI_3, fabI_1. Alternatively: Dodecanoyl-[acyl-carrier protein] + NADP+ <=> trans-Dodec-2-enoyl-[acp] + NADPH + H+ (R04725, EC 1.3.1.10). Catalysed by enoyl-[acyl-carrier protein] reductase I: fabI_2, fabI_3, fabI_1.
21. Dodecanoyl-[acyl-carrier protein] + Malonyl-[acyl-carrier protein] => 3-Oxotetradecanoyl-[acp]. Dodecanoyl-[acyl-carrier protein] + Malonyl-[acyl-carrier protein] <=> 3-Oxotetradecanoyl-[acp] + CO2 + Acyl-carrier protein (R04726, EC 2.3.1.179, 2.3.1.41). Catalysed by 3-oxoacyl-[acyl-carrier-protein] synthase I: fabB; 3-oxoacyl-[acyl-carrier-protein] synthase II: fabF.
22. 3-Oxotetradecanoyl-[acp] <=> (3R)-3-Hydroxytetradecanoyl-[acyl-carrier protein]. (3R)-3-Hydroxytetradecanoyl-[acyl-carrier protein] + NADP+ <=> 3-Oxotetradecanoyl-[acp] + NADPH + H+ (R04566, EC 1.1.1.100). Catalysed by 3-oxoacyl-[acyl-carrier protein] reductase: fabG_1, linC, fabG_2, fabG_5, fabG_3, fabG_4.
23. (3R)-3-Hydroxytetradecanoyl-[acyl-carrier protein] <=> trans-Tetradec-2-enoyl-[acp]. (3R)-3-Hydroxytetradecanoyl-[acyl-carrier protein] <=> trans-Tetradec-2-enoyl-[acp] + H2O (R04568, EC 4.2.1.59). Catalysed by 3-hydroxyacyl-[acyl-carrier protein] dehydratase / trans-2-decenoyl-[acyl-carrier protein] isomerase: fabA; 3-hydroxyacyl-[acyl-carrier-protein] dehydratase: fabZ.
24. trans-Tetradec-2-enoyl-[acp] <=> Tetradecanoyl-[acp]. Tetradecanoyl-[acp] + NAD+ <=> trans-Tetradec-2-enoyl-[acp] + NADH + H+ (R04966, EC 1.3.1.9). Catalysed by enoyl-[acyl-carrier protein] reductase I: fabI_2, fabI_3, fabI_1. Alternatively: Tetradecanoyl-[acp] + NADP+ <=> trans-Tetradec-2-enoyl-[acp] + NADPH + H+ (R04967, EC 1.3.1.10). Catalysed by enoyl-[acyl-carrier protein] reductase I: fabI_2, fabI_3, fabI_1.
25. Tetradecanoyl-[acp] + Malonyl-[acyl-carrier protein] => 3-Oxohexadecanoyl-[acp]. Tetradecanoyl-[acp] + Malonyl-[acyl-carrier protein] <=> 3-Oxohexadecanoyl-[acp] + CO2 + Acyl-carrier protein (R04968, EC 2.3.1.179, 2.3.1.41). Catalysed by 3-oxoacyl-[acyl-carrier-protein] synthase I: fabB; 3-oxoacyl-[acyl-carrier-protein] synthase II: fabF.
26. 3-Oxohexadecanoyl-[acp] <=> (3R)-3-Hydroxypalmitoyl-[acyl-carrier protein]. (3R)-3-Hydroxypalmitoyl-[acyl-carrier protein] + NADP+ <=> 3-Oxohexadecanoyl-[acp] + NADPH + H+ (R04543, EC 1.1.1.100). Catalysed by 3-oxoacyl-[acyl-carrier protein] reductase: fabG_1, linC, fabG_2, fabG_5, fabG_3, fabG_4.
27. (3R)-3-Hydroxypalmitoyl-[acyl-carrier protein] <=> trans-Hexadec-2-enoyl-[acp]. (3R)-3-Hydroxypalmitoyl-[acyl-carrier protein] <=> trans-Hexadec-2-enoyl-[acp] + H2O (R04544, EC 4.2.1.59). Catalysed by 3-hydroxyacyl-[acyl-carrier protein] dehydratase / trans-2-decenoyl-[acyl-carrier protein] isomerase: fabA; 3-hydroxyacyl-[acyl-carrier-protein] dehydratase: fabZ.
28. trans-Hexadec-2-enoyl-[acp] <=> Hexadecanoyl-[acp]. Hexadecanoyl-[acp] + NAD+ <=> trans-Hexadec-2-enoyl-[acp] + NADH + H+ (R04969, EC 1.3.1.9). Catalysed by enoyl-[acyl-carrier protein] reductase I: fabI_2, fabI_3, fabI_1. Alternatively: Hexadecanoyl-[acp] + NADP+ <=> trans-Hexadec-2-enoyl-[acp] + NADPH + H+ (R04970, EC 1.3.1.10). Catalysed by enoyl-[acyl-carrier protein] reductase I: fabI_2, fabI_3, fabI_1.

Fatty acid biosynthesis, initiation (module M00082, complete in this genome):
1. Acetyl-CoA <=> Malonyl-CoA. ATP + Acetyl-CoA + HCO3- <=> ADP + Orthophosphate + Malonyl-CoA (R00742, EC 6.4.1.2). Catalysed by acetyl-CoA carboxylase, biotin carboxylase subunit: accC_2 (OHA_1_00696), accC_1 (OHA_1_00537); acetyl-CoA carboxylase carboxyl transferase subunit alpha: accA (OHA_1_02668); acetyl-CoA carboxylase carboxyl transferase subunit beta: accD (OHA_1_02953); acetyl-CoA carboxylase biotin carboxyl carrier protein: accB_2 (OHA_1_00695), accB (OHA_1_00538).
2. Malonyl-CoA => Malonyl-[acyl-carrier protein]. Malonyl-CoA + Acyl-carrier protein <=> CoA + Malonyl-[acyl-carrier protein] (R01626, EC 2.3.1.39). Catalysed by [acyl-carrier-protein] S-malonyltransferase: fabD (OHA_1_00727).
3. From the substrate of step 1: Acetyl-CoA => Acetyl-[acyl-carrier protein]. Reaction R01624. No gene is listed for this step.
4. Acetyl-[acyl-carrier protein] + Malonyl-[acyl-carrier protein] => Acetoacetyl-[acp]. Reaction R04355 (fabB, fabF), as in step 1 of module M00083.
  Alternative to steps 3-4: Acetyl-CoA + Malonyl-[acyl-carrier protein] => Acetoacetyl-[acp]. Acetyl-CoA + Malonyl-[acyl-carrier protein] <=> Acetoacetyl-[acp] + CoA + CO2 (R10707, EC 2.3.1.180). Catalysed by 3-oxoacyl-[acyl-carrier-protein] synthase III: fabH1 (OHA_1_01105).

Further reactions:
  Hexadecanoic acid => Palmitoyl-CoA. ATP + Hexadecanoic acid + CoA <=> AMP + Palmitoyl-CoA + Diphosphate (R01280, EC 6.2.1.3). Catalysed by long-chain-fatty-acid---CoA ligase: pvdL (OHA_1_01336).
  Acyl-[acyl-carrier protein] + Malonyl-[acyl-carrier protein] => 3-Oxoacyl-[acyl-carrier protein]. Acyl-[acyl-carrier protein] + Malonyl-[acyl-carrier protein] <=> 3-Oxoacyl-[acyl-carrier protein] + CO2 + Acyl-carrier protein (R02768, EC 2.3.1.179, 2.3.1.41). Catalysed by 3-oxoacyl-[acyl-carrier-protein] synthase I: fabB; 3-oxoacyl-[acyl-carrier-protein] synthase II: fabF.
  3-Oxoacyl-[acyl-carrier protein] <=> (3R)-3-Hydroxyacyl-[acyl-carrier protein]. (3R)-3-Hydroxyacyl-[acyl-carrier protein] + NADP+ <=> 3-Oxoacyl-[acyl-carrier protein] + NADPH + H+ (R02767, EC 1.1.1.100). Catalysed by 3-oxoacyl-[acyl-carrier protein] reductase: fabG_1, linC, fabG_2, fabG_5, fabG_3, fabG_4.
  (3R)-3-Hydroxyacyl-[acyl-carrier protein] <=> trans-2,3-Dehydroacyl-[acyl-carrier protein]. (3R)-3-Hydroxyacyl-[acyl-carrier protein] <=> trans-2,3-Dehydroacyl-[acyl-carrier protein] + H2O (R10208, EC 4.2.1.59). Catalysed by 3-hydroxyacyl-[acyl-carrier protein] dehydratase / trans-2-decenoyl-[acyl-carrier protein] isomerase: fabA; 3-hydroxyacyl-[acyl-carrier-protein] dehydratase: fabZ.
  trans-2,3-Dehydroacyl-[acyl-carrier protein] <=> Acyl-[acyl-carrier protein]. Acyl-[acyl-carrier protein] + NAD+ <=> trans-2,3-Dehydroacyl-[acyl-carrier protein] + NADH + H+ (R01403, EC 1.3.1.9). Catalysed by enoyl-[acyl-carrier protein] reductase I: fabI_2, fabI_3, fabI_1.
  trans-2,3-Dehydroacyl-[acyl-carrier protein] <=> Acyl-[acyl-carrier protein]. Acyl-[acyl-carrier protein] + NADP+ <=> trans-2,3-Dehydroacyl-[acyl-carrier protein] + NADPH + H+ (R01404, EC 1.3.1.10). Catalysed by enoyl-[acyl-carrier protein] reductase I: fabI_2, fabI_3, fabI_1.
  Hexadecanoyl-[acp] + Malonyl-[acyl-carrier protein] => 3-Oxostearoyl-[acp]. Hexadecanoyl-[acp] + Malonyl-[acyl-carrier protein] <=> 3-Oxostearoyl-[acp] + Acyl-carrier protein + CO2 (R07762, EC 2.3.1.179, 2.3.1.41). Catalysed by 3-oxoacyl-[acyl-carrier-protein] synthase I: fabB; 3-oxoacyl-[acyl-carrier-protein] synthase II: fabF.
  3-Oxostearoyl-[acp] <=> (3R)-3-Hydroxyoctadecanoyl-[acyl-carrier protein]. 3-Oxostearoyl-[acp] + NADPH + H+ <=> (3R)-3-Hydroxyoctadecanoyl-[acyl-carrier protein] + NADP+ (R07763, EC 1.1.1.100). Catalysed by 3-oxoacyl-[acyl-carrier protein] reductase: fabG_1, linC, fabG_2, fabG_5, fabG_3, fabG_4.
  (3R)-3-Hydroxyoctadecanoyl-[acyl-carrier protein] <=> (2E)-Octadecenoyl-[acp]. (3R)-3-Hydroxyoctadecanoyl-[acyl-carrier protein] <=> (2E)-Octadecenoyl-[acp] + H2O (R07764, EC 2.3.1.-, 4.2.1.-). Catalysed by 3-hydroxyacyl-[acyl-carrier-protein] dehydratase: fabZ.
  (2E)-Octadecenoyl-[acp] <=> Octadecanoyl-[acyl-carrier protein]. (2E)-Octadecenoyl-[acp] + NADH + H+ <=> Octadecanoyl-[acyl-carrier protein] + NAD+ (R07765, EC 1.3.1.9). Catalysed by enoyl-[acyl-carrier protein] reductase I: fabI_2, fabI_3, fabI_1.
  trans-Dec-2-enoyl-[acp] <=> cis-Dec-3-enoyl-[acp] (R07639, EC 5.3.3.14). Catalysed by 3-hydroxyacyl-[acyl-carrier protein] dehydratase / trans-2-decenoyl-[acyl-carrier protein] isomerase: fabA.
  Long-chain fatty acid => Long-chain acyl-CoA. ATP + Long-chain fatty acid + CoA <=> AMP + Diphosphate + Long-chain acyl-CoA (R00390, EC 6.2.1.3). Catalysed by long-chain-fatty-acid---CoA ligase: pvdL.

Other genes on the map:
  acpP (OHA_1_01067): acyl carrier protein [K02078]

Modules complete in this genome:
  beta-Oxidation, acyl-CoA synthesis (M00086)
  Fatty acid biosynthesis, initiation (M00082)
  Fatty acid biosynthesis, elongation (M00083)
